Fatty acid biosynthesis in Kangiella geojedonensis

Class: Lipid metabolism. Proteins placed by automatic annotation (unreviewed entries).

Member: enoyl-[acyl-carrier-protein] reductase (NADH) (EC 1.3.1.9); trans-2-enoyl-CoA reductase (NAD(+)) (EC 1.3.1.44). Genes: fabV (TQ33_1781, A0A0F6TRH7)
  a 2,3-saturated acyl-[ACP] + NAD(+) = a (2E)-enoyl-[ACP] + NADH + H(+) [RHEA:10240]
  a 2,3-saturated acyl-CoA + NAD(+) = a (2E)-enoyl-CoA + NADH + H(+) [RHEA:18177]
Member: beta-ketoacyl-[acyl-carrier-protein] synthase III (EC 2.3.1.180). Genes: fabH (TQ33_1046, A0A0F6RC08)
  malonyl-[ACP] + acetyl-CoA + H(+) = 3-oxobutanoyl-[ACP] + CO2 + CoA [RHEA:12080]
Member: 3-hydroxyacyl-[acyl-carrier-protein] dehydratase (EC 4.2.1.59); trans-2-decenoyl-[acyl-carrier-protein] isomerase (EC 5.3.3.14). Genes: fabA (TQ33_1643, A0A0F6RD39)
  a (3R)-hydroxyacyl-[ACP] = a (2E)-enoyl-[ACP] + H2O [RHEA:13097]
  (3R)-hydroxydecanoyl-[ACP] = (2E)-decenoyl-[ACP] + H2O [RHEA:41860]
  (2E)-decenoyl-[ACP] = (3Z)-decenoyl-[ACP] [RHEA:23568]
Member: 3-oxoacyl-[acyl-carrier-protein] reductase (EC 1.1.1.100). Genes: TQ33_1048 (A0A0F6TQT5)
  a (3R)-hydroxyacyl-[ACP] + NADP(+) = a 3-oxoacyl-[ACP] + NADPH + H(+) [RHEA:17397]
Member: beta-ketoacyl-[acyl-carrier-protein] synthase I (EC 2.3.1.41). Genes: TQ33_1644 (A0A0F6TR68)
  a fatty acyl-[ACP] + malonyl-[ACP] + H(+) = a 3-oxoacyl-[ACP] + holo-[ACP] + CO2 [RHEA:22836]
  (3Z)-decenoyl-[ACP] + malonyl-[ACP] + H(+) = 3-oxo-(5Z)-dodecenoyl-[ACP] + holo-[ACP] + CO2 [RHEA:54940]
Member: beta-ketoacyl-[acyl-carrier-protein] synthase I (EC 2.3.1.41); beta-ketoacyl-[acyl-carrier-protein] synthase II (EC 2.3.1.179). Genes: TQ33_1050 (A0A0F6TQ98)
  a fatty acyl-[ACP] + malonyl-[ACP] + H(+) = a 3-oxoacyl-[ACP] + holo-[ACP] + CO2 [RHEA:22836]
  (9Z)-hexadecenoyl-[ACP] + malonyl-[ACP] + H(+) = 3-oxo-(11Z)-octadecenoyl-[ACP] + holo-[ACP] + CO2 [RHEA:55040]
Other members. Genes: acpP (TQ33_1049, A0A0F6RCF6), TQ33_2229 (A0A0F6RDB6), TQ33_2098 (A0A0F6TSF6), TQ33_2226 (A0A0F6TSX5)
